Phytohormone action > abscisic acid > perception and signalling > receptor activities > cytoplasm-localized receptor complex > receptor component PYL/RCAR
Tripterygium wilfordii, MapMan bin assignment (PLAZA 5.0)

Identifier: 11.1.2.1.1.1
Parent bin: Phytohormone action > abscisic acid > perception and signalling > receptor activities > cytoplasm-localized receptor complex

Genes assigned to this bin (15):
TWI32G1244 TWI63G0872 TWI77G0376 TWI74G1362 TWI38G0388 TWI14G0608 TWI59G0534 TWI53G1074 TWI60G1651 TWI14G1316 TWI34G0877 TWI15G0232 TWI23G0340 TWI73G0810 TWI53G1310
